UDP-N-acetyl-alpha-D-glucosamine biosynthesis in Cyanidiococcus yangmingshanensis

Class: Nucleotide-sugar biosynthesis. Proteins placed by automatic annotation (unreviewed entries).

Sub-pathway: N-acetyl-alpha-D-glucosamine 1-phosphate from alpha-D-glucosamine 6-phosphate (route I)
Step 1 of 2: glucosamine-phosphate N-acetyltransferase (EC 2.3.1.4). Genes: GNPNAT1_2 (F1559_004422, A0A7J7IJH4)
  D-glucosamine 6-phosphate + acetyl-CoA = N-acetyl-D-glucosamine 6-phosphate + CoA + H(+) [RHEA:10292]
